# Coenzyme metabolism > molybdenum cofactor biosynthesis > molybdenum ion insertion

Organism: Lactuca sativa
Source: MapMan bin assignment (PLAZA 5.0)

Coenzyme metabolism > molybdenum cofactor biosynthesis > molybdenum ion insertion > bifunctional molybdopterin adenylyltransferase and molybdenumtransferase (CNX1) (1):
- Lsat_1_v5_gn_2_37520

Identifier: 7.1.3
Parent bin: Coenzyme metabolism > molybdenum cofactor biosynthesis
Child terms with annotated genes: Coenzyme metabolism > molybdenum cofactor biosynthesis > molybdenum ion insertion > bifunctional molybdopterin adenylyltransferase and molybdenumtransferase (CNX1) (1)
